EMBL GEMs Actinoplanes globisporus DSM 43857: Aromatic Compounds Degradation, B Ketoadipate pathway
Organism: Actinoplanes globisporus DSM 43857
9 reactions and 13 genes.
The model file names no subsystems; reactions are grouped by the subsystem or pathway that their identifiers have in BiGG, VMH, KEGG or MetaCyc, so a group may be only a fragment of its pathway.

1. 4 hydroxybenzoate NADPHoxygen oxidoreductase  3 hydroxylating, EC 1.14.13.33
   4-Hydroxybenzoate + H+ + NADPH + O2 → H2O + NADP+ + 3,4-Dihydroxybenzoate  (cytosol)
   Genes: WP_020513863.1

2. Protocatechuate 3 4 dioxygenase, EC 1.13.11.3
   O2 + 3,4-Dihydroxybenzoate → 2 H+ + Cis,cis-Butadiene-1,2,4-tricarboxylate  (cytosol)
   Genes: WP_020513860.1 and WP_084699226.1

3. MUCCY kt, EC 5.5.1.2
   H+ + Cis,cis-Butadiene-1,2,4-tricarboxylate → 4-Carboxymuconolactone  (cytosol)
   Genes: WP_020513859.1

4. 4CMLCL kt, EC 4.1.1.44
   H+ + 4-Carboxymuconolactone → CO2 + 5-Oxo-4,5-dihydrofuran-2-acetate  (cytosol)
   Genes: WP_020513858.1

5. 3-oxoadipate enol-lactone hydrolase, EC 3.1.1.24
   H2O + 5-Oxo-4,5-dihydrofuran-2-acetate → H+ + 3-Oxoadipate  (cytosol)
   Genes: WP_020513306.1 or WP_020517195.1

6. 3-oxoadipate CoA-transferase, EC 2.8.3.6
   Succinyl-CoA + 3-Oxoadipate → 3-Oxoadipyl-CoA + Succinate  (cytosol)
   Genes: WP_020510699.1 and WP_020510700.1

7. Dehydroshikimate dehydratase, EC 4.2.1.118
   3-Dehydroshikimate → H2O + 3,4-Dihydroxybenzoate  (cytosol)
   Genes: WP_020516497.1

8. VanillinNAD oxidoreductase, EC 1.2.1.67
   H2O + NAD+ + Vanillin → 2 H+ + NADH + Vanillate  (cytosol)
   Genes: WP_020513983.1

9. Vanillateoxygen oxidoreductase  demethylating, EC 1.14.13.82
   H+ + NADH + O2 + Vanillate → Formaldehyde + H2O + NAD+ + 3,4-Dihydroxybenzoate  (cytosol)
   Genes: WP_020514307.1 and WP_020515999.1